Pathway: Teichoic acid biosynthesis - Alteromonas mediterranea U8
KEGG pathway amao00552
Organism: Alteromonas mediterranea U8 (Prokaryotes > Bacteria > other Gammaproteobacteria > Alteromonas)
The steps and any description are KEGG's general ones. This genome's genes are matched to them by orthology.
Class: Metabolism > Glycan biosynthesis and metabolism

## Reactions
* di-trans,poly-cis-Undecaprenyl diphosphate => di-trans,poly-cis-Undecaprenyl phosphate. di-trans,poly-cis-Undecaprenyl diphosphate + H2O <=> di-trans,poly-cis-Undecaprenyl phosphate + Orthophosphate (R05627, EC 3.6.1.27). Catalysed by undecaprenyl-diphosphatase: I634_03760; undecaprenyl-diphosphatase: I634_01060.
* UDP-N-acetyl-D-glucosamine + di-trans,poly-cis-Undecaprenyl phosphate => N-Acetyl-alpha-D-glucosaminyl-diphospho-ditrans,octacis-undecaprenol. UDP-N-acetyl-D-glucosamine + di-trans,poly-cis-Undecaprenyl phosphate <=> N-Acetyl-alpha-D-glucosaminyl-diphospho-ditrans,octacis-undecaprenol + UMP (R12859, EC 2.7.8.33). Catalysed by UDP-GlcNAc:undecaprenyl-phosphate/decaprenyl-phosphate GlcNAc-1-phosphate transferase: I634_04865.
